Carbon fixation in photosynthetic organisms - Salvia splendens (scarlet sage)
KEGG pathway sspl00710
Organism: Salvia splendens (scarlet sage) (Eukaryotes > Plants > Eudicots > Mint family)
The steps and any description are KEGG's general ones. This genome's genes are matched to them by orthology.
Class: Metabolism > Energy metabolism

## Reductive pentose phosphate cycle (Calvin cycle) (module M00165, complete in this genome)
Step 1: CO2 + D-Ribulose 1,5-bisphosphate => 3-Phospho-D-glycerate. D-Ribulose 1,5-bisphosphate + CO2 + H2O <=> 2 3-Phospho-D-glycerate (R00024, EC 4.1.1.39). Catalysed by ribulose-bisphosphate carboxylase large chain: rbcL (59436037), 121788943; ribulose-bisphosphate carboxylase small chain: 121746789, 121787064, 121787065, 121761614, 121748909.
Step 2: 3-Phospho-D-glycerate => 3-Phospho-D-glyceroyl phosphate. ATP + 3-Phospho-D-glycerate <=> ADP + 3-Phospho-D-glyceroyl phosphate (R01512, EC 2.7.2.3). Catalysed by phosphoglycerate kinase: 121758448, 121759505, 121748208, 121791073, 121753571, 121742587, 121755170.
Step 3: 3-Phospho-D-glyceroyl phosphate => D-Glyceraldehyde 3-phosphate. D-Glyceraldehyde 3-phosphate + Orthophosphate + NAD+ <=> 3-Phospho-D-glyceroyl phosphate + NADH + H+ (R01061, EC 1.2.1.12). Catalysed by glyceraldehyde 3-phosphate dehydrogenase (phosphorylating): 121798489, 121785523, 121771660, 121758934, 121787576, 121801843, 121775256, 121789352, 121777935, 121794530, 121807493, 121753668, 121809268, 121768712. Alternatively: D-Glyceraldehyde 3-phosphate + Orthophosphate + NADP+ <=> 3-Phospho-D-glyceroyl phosphate + NADPH + H+ (R01063, EC 1.2.1.13). Catalysed by glyceraldehyde-3-phosphate dehydrogenase (NADP+) (phosphorylating): 121759083, 121772439, 121759957, 121763941, 121792902, 121767243, 121755158, 121809421, 121755759.
Step 4: D-Glyceraldehyde 3-phosphate <=> Glycerone phosphate (R01015, EC 5.3.1.1). Catalysed by triosephosphate isomerase (TIM): 121748793, 121776454, 121791471, 121791729, 121752410, 121809720.
Step 5: D-Glyceraldehyde 3-phosphate + Glycerone phosphate => D-Fructose 1,6-bisphosphate. D-Fructose 1,6-bisphosphate <=> Glycerone phosphate + D-Glyceraldehyde 3-phosphate (R01068, EC 4.1.2.13). Catalysed by fructose-bisphosphate aldolase, class I: 121756025, 121756361, 121771570, 121799054, 121758701, 121786309, 121747935, 121748561, 121762625, 121792180, 121763913, 121751353, 121780044, 121767195, 121795498, 121782961.
Step 6: D-Fructose 1,6-bisphosphate => D-Fructose 6-phosphate. D-Fructose 1,6-bisphosphate + H2O <=> D-Fructose 6-phosphate + Orthophosphate (R00762, EC 3.1.3.11). Catalysed by fructose-1,6-bisphosphatase I: 121798356, 121744809, 121799396, 121760312, 121792128, 121780171, 121780740.
Step 7: D-Fructose 6-phosphate + D-Glyceraldehyde 3-phosphate <=> D-Erythrose 4-phosphate + D-Xylulose 5-phosphate (R01067, EC 2.2.1.1). Catalysed by transketolase: 121784567, 121792579, 121751840, 121809314.
Step 8: D-Erythrose 4-phosphate + Glycerone phosphate => Sedoheptulose 1,7-bisphosphate. Sedoheptulose 1,7-bisphosphate <=> Glycerone phosphate + D-Erythrose 4-phosphate (R01829, EC 4.1.2.13). Catalysed by fructose-bisphosphate aldolase, class I: 121756025, 121756361, 121771570, 121799054, 121758701, 121786309, 121747935, 121748561, 121762625, 121792180, 121763913, 121751353, 121780044, 121767195, 121795498, 121782961.
Step 9: From the product of step 7: D-Erythrose 4-phosphate + D-Fructose 6-phosphate => Sedoheptulose 7-phosphate + D-Glyceraldehyde 3-phosphate. Sedoheptulose 7-phosphate + D-Glyceraldehyde 3-phosphate <=> D-Erythrose 4-phosphate + D-Fructose 6-phosphate (R08575, EC 2.2.1.2). Catalysed by transaldolase: 121798433, 121772202, 121794542, 121754160, 121768749, 121809336.
Step 10: From the product of step 8: Sedoheptulose 1,7-bisphosphate => Sedoheptulose 7-phosphate. Sedoheptulose 1,7-bisphosphate + H2O <=> Sedoheptulose 7-phosphate + Orthophosphate (R01845, EC 3.1.3.37). Catalysed by sedoheptulose-bisphosphatase: 121775289, 121777749.
Step 11: Sedoheptulose 7-phosphate + D-Glyceraldehyde 3-phosphate <=> D-Ribose 5-phosphate + D-Xylulose 5-phosphate (R01641, EC 2.2.1.1). Catalysed by transketolase: 121784567, 121792579, 121751840, 121809314.
Step 12: D-Ribose 5-phosphate <=> D-Ribulose 5-phosphate (R01056, EC 5.3.1.6). Catalysed by ribose 5-phosphate isomerase A: 121769739, 121772033, 121791811, 121805811, 121780306, 121780665, 121766561, 121767224, 121809749.
Step 13: From the product of step 11: D-Xylulose 5-phosphate => D-Ribulose 5-phosphate. D-Ribulose 5-phosphate <=> D-Xylulose 5-phosphate (R01529, EC 5.1.3.1). Catalysed by ribulose-phosphate 3-epimerase: 121802521, 121749552, 121762442, 121765961, 121767564.
Step 14: D-Ribulose 5-phosphate => D-Ribulose 1,5-bisphosphate. ATP + D-Ribulose 5-phosphate <=> ADP + D-Ribulose 1,5-bisphosphate (R01523, EC 2.7.1.19). Catalysed by phosphoribulokinase: 121785180, 121753024, 121782667.

## C4-dicarboxylic acid cycle, NAD - malic enzyme type (module M00171, complete in this genome)
Step 1: Phosphoenolpyruvate => Oxaloacetate. Orthophosphate + Oxaloacetate <=> H2O + Phosphoenolpyruvate + CO2 (R00345, EC 4.1.1.31). Catalysed by phosphoenolpyruvate carboxylase: 121744283, 121757026, 121770805, 121775059, 121802665, 121777107, 121741783, PPC4 (121768063), 121768276, 121809756.
Step 2: Oxaloacetate <=> L-Aspartate. L-Aspartate + 2-Oxoglutarate <=> Oxaloacetate + L-Glutamate (R00355, EC 2.6.1.1). Catalysed by aspartate aminotransferase, cytoplasmic: 121744554, 121804808, 121741463, 121808470; aspartate aminotransferase, mitochondrial: 121804567, 121807215.
Step 3: L-Aspartate <=> Oxaloacetate. Reaction R00355 (121744554, 121804808, 121741463, 121808470, 121804567, 121807215), as in step 2 of module M00171.
Step 4: Oxaloacetate => (S)-Malate. (S)-Malate + NAD+ <=> Oxaloacetate + NADH + H+ (R00342, EC 1.1.1.37). Catalysed by malate dehydrogenase: 121811310, 121745115, 121789165, 121802209, 121802431, 121751942, 121806229, 121808572; malate dehydrogenase: 121785006, 121786070, 121773209, 121773289, 121774232, 121761888, 121775998, 121802610, 121777284, 121803934, 121805371, 121806703, 121780294, 121782869.
Step 5: (S)-Malate => Pyruvate. (S)-Malate + NAD+ <=> Pyruvate + CO2 + NADH + H+ (R00214, EC 1.1.1.39). Catalysed by malate dehydrogenase (decarboxylating): 121784963, 121798772, 121792605, 121752213, 121752219, 121794541, 121795196.
Step 6: Pyruvate <=> L-Alanine. L-Alanine + 2-Oxoglutarate <=> Pyruvate + L-Glutamate (R00258, EC 2.6.1.2). Catalysed by alanine transaminase: 121744794, 121771792, 121801166, 121794135, 121741509; glutamate--glyoxylate aminotransferase: 121771524, 121771525, 121768294, 121768295.
Step 7: L-Alanine <=> Pyruvate. Reaction R00258 (121744794, 121771792, 121801166, 121794135, 121741509, 121771524, 121771525, 121768294, 121768295), as in step 6 of module M00171.
Step 8: Pyruvate => Phosphoenolpyruvate. ATP + Pyruvate + Orthophosphate <=> AMP + Phosphoenolpyruvate + Diphosphate (R00206, EC 2.7.9.1). Catalysed by pyruvate, orthophosphate dikinase: 121801270, 121795898.

## C4-dicarboxylic acid cycle, NADP - malic enzyme type (module M00172, complete in this genome)
Step 1: Phosphoenolpyruvate => Oxaloacetate. Reaction R00345 (121744283, 121757026, 121770805, 121775059, 121802665, 121777107, 121741783, PPC4, 121768276, 121809756), as in step 1 of module M00171.
Step 2: Oxaloacetate => (S)-Malate. (S)-Malate + NADP+ <=> Oxaloacetate + NADPH + H+ (R00343, EC 1.1.1.82). Catalysed by malate dehydrogenase (NADP+): 121761461, 121763643, 121791094.
Step 3: (S)-Malate <=> Pyruvate + CO2. (S)-Malate + NADP+ <=> Pyruvate + CO2 + NADPH + H+ (R00216, EC 1.1.1.40). Catalysed by malate dehydrogenase (oxaloacetate-decarboxylating)(NADP+): 121745331, 121771676, 121804561, 121778626, 121779785, 121780873, 121742123, 121782096, 121768419, 121796312, 121809760.
Step 4: Pyruvate => Phosphoenolpyruvate. Reaction R00206 (121801270, 121795898), as in step 8 of module M00171.

## Further reactions
- Oxaloacetate => Phosphoenolpyruvate. ATP + Oxaloacetate <=> ADP + Phosphoenolpyruvate + CO2 (R00341, EC 4.1.1.49). Catalysed by phosphoenolpyruvate carboxykinase (ATP): 121756228, 121756833, 121775474, 121791645, 121777940, 121792784, 121753674.

## Compounds on the reference map, across all species
H2O; CO2; Pyruvate; Oxaloacetate; L-Alanine; L-Aspartate; Phosphoenolpyruvate; D-Fructose 6-phosphate; Glycerone phosphate; D-Ribose 5-phosphate; D-Glyceraldehyde 3-phosphate; (S)-Malate; 3-Phospho-D-glycerate; D-Ribulose 5-phosphate; D-Xylulose 5-phosphate; 3-Phospho-D-glyceroyl phosphate; D-Erythrose 4-phosphate; D-Fructose 1,6-bisphosphate; Sedoheptulose 1,7-bisphosphate; D-Ribulose 1,5-bisphosphate; Sedoheptulose 7-phosphate

## Modules complete in this genome
- C4-dicarboxylic acid cycle, phosphoenolpyruvate carboxykinase type (M00170)
- C4-dicarboxylic acid cycle, NAD - malic enzyme type (M00171)
- C4-dicarboxylic acid cycle, NADP - malic enzyme type (M00172)
- CAM (Crassulacean acid metabolism), dark (M00168)
- Reductive pentose phosphate cycle (Calvin cycle) (M00165)
- CAM (Crassulacean acid metabolism), light (M00169)

## Related pathways
- Glycolysis / Gluconeogenesis; Phenylalanine, tyrosine and tryptophan biosynthesis; Glyoxylate and dicarboxylate metabolism
